Adenosylcobalamin biosynthesis in Serpentinimonas raichei

Class: Cofactor biosynthesis. Proteins placed by automatic annotation (unreviewed entries).

Sub-pathway: adenosylcobalamin from cob(II)yrinate a,c-diamide
Step 2 of 7: corrinoid adenosyltransferase (EC 2.5.1.17). Genes: SRAA_0430 (A0A060NMZ3)
  2 cob(II)alamin + reduced [electron-transfer flavoprotein] + 2 ATP = 2 adenosylcob(III)alamin + 2 triphosphate + oxidized [electron-transfer flavoprotein] + 3 H(+) [RHEA:28671]
  2 cob(II)yrinate a,c diamide + reduced [electron-transfer flavoprotein] + 2 ATP = 2 adenosylcob(III)yrinate a,c-diamide + 2 triphosphate + oxidized [electron-transfer flavoprotein] + 3 H(+) [RHEA:11528]
Step 5 of 7: adenosylcobinamide-phosphate guanylyltransferase (EC 2.7.7.62); adenosylcobinamide kinase (EC 2.7.1.156). Genes: SRAA_0426 (A0A060NHP7)
  adenosylcob(III)inamide phosphate + GTP + H(+) = adenosylcob(III)inamide-GDP + diphosphate [RHEA:22712]
  adenosylcob(III)inamide + GTP = adenosylcob(III)inamide phosphate + GDP + H(+) [RHEA:15765]
  adenosylcob(III)inamide + ATP = adenosylcob(III)inamide phosphate + ADP + H(+) [RHEA:15769]
Step 7 of 7: adenosylcobinamide-GDP ribazoletransferase (EC 2.7.8.26). Genes: cobS (SRAA_0435, A0A060NMZ9)
  alpha-ribazole + adenosylcob(III)inamide-GDP = adenosylcob(III)alamin + GMP + H(+) [RHEA:16049]
  alpha-ribazole 5'-phosphate + adenosylcob(III)inamide-GDP = adenosylcob(III)alamin 5'-phosphate + GMP + H(+) [RHEA:23560]

Not placed at a step:
Other members. Genes: cobD (SRAA_0358, A0A060NGU2), cobQ (SRAA_0433, A0A060NGY8), cobD (SRAA_0431, A0A060NHQ1)
